Organism: Brachypodium distachyon
Source: MapMan bin assignment (PLAZA 5.0)

Genes assigned to this bin (1):
- LOC100838861 (peroxisomal 2,4-dienoyl-CoA reductase)

MapMan bin: Lipid metabolism > lipid degradation > fatty acid degradation > auxiliary degradation activities > dienoyl-CoA reductase
Identifier: 5.7.3.5.3
Parent bin: Lipid metabolism > lipid degradation > fatty acid degradation > auxiliary degradation activities
